MapMan bin: Lipid metabolism > lipid A biosynthesis > 3-deoxy-D-manno-octulosonic acid (Kdo) transferase (KdtA)
Species: Selaginella moellendorffii
Database: MapMan bin assignment (PLAZA 5.0)
Identifier: 5.6.6
Parent bin: Lipid metabolism > lipid A biosynthesis

Genes assigned to this bin (1):
- SMO364G0357
